# Glycine, serine and threonine metabolism - Ectopseudomonas toyotomiensis
KEGG pathway pty00260
Organism: Ectopseudomonas toyotomiensis (Prokaryotes > Bacteria > other Gammaproteobacteria > Ectopseudomonas)
The steps and any description are KEGG's general ones. This genome's genes are matched to them by orthology.
Class: Metabolism > Amino acid metabolism

[Betaine degradation, bacteria, betaine => pyruvate (module M00975, complete in this genome)]
1. Betaine => N,N-Dimethylglycine. Betaine + NADH + H+ + Oxygen <=> N,N-Dimethylglycine + NAD+ + Formaldehyde + H2O (R13016, EC 1.14.13.251). Catalysed by glycine betaine monooxygenase A: gbcA (JWV26_07715); glycine betaine monooxygenase B: gbcB (JWV26_07710).
2. N,N-Dimethylglycine => Sarcosine. N,N-Dimethylglycine + 2 Oxidized ferredoxin + H2O <=> Sarcosine + Formaldehyde + 2 Reduced ferredoxin + 2 H+ (R13028, EC 1.5.7.3). Catalysed by N,N-dimethylglycine/sarcosine dehydrogenase: dgcA (JWV26_13120); N,N-dimethylglycine/sarcosine dehydrogenase ferredoxin subunit: dgcB (JWV26_13115); N,N-dimethylglycine/sarcosine catabolism electron transfer flavoprotein subunit alpha: JWV26_13110; N,N-dimethylglycine/sarcosine catabolism electron transfer flavoprotein subunit beta: JWV26_13105.
3. Sarcosine => Glycine. Sarcosine + H2O + Oxygen <=> Glycine + Formaldehyde + Hydrogen peroxide (R00610, EC 1.5.3.1). Catalysed by sarcosine oxidase, subunit alpha: JWV26_07680; sarcosine oxidase, subunit beta: JWV26_07690; sarcosine oxidase, subunit delta: JWV26_07685; sarcosine oxidase, subunit gamma: soxG (JWV26_07675). Alternatively: Sarcosine + Tetrahydrofolate + Oxygen <=> Glycine + 5,10-Methylenetetrahydrofolate + Hydrogen peroxide (R12967, EC 1.5.3.24). Catalysed by sarcosine oxidase, subunit alpha: JWV26_07680; sarcosine oxidase, subunit beta: JWV26_07690; sarcosine oxidase, subunit delta: JWV26_07685; sarcosine oxidase, subunit gamma: soxG. Alternatively: Sarcosine + 2 Oxidized ferredoxin + H2O <=> Glycine + Formaldehyde + 2 Reduced ferredoxin + 2 H+ (R13029, EC 1.5.7.3). Catalysed by N,N-dimethylglycine/sarcosine dehydrogenase: dgcA; N,N-dimethylglycine/sarcosine dehydrogenase ferredoxin subunit: dgcB; N,N-dimethylglycine/sarcosine catabolism electron transfer flavoprotein subunit alpha: JWV26_13110; N,N-dimethylglycine/sarcosine catabolism electron transfer flavoprotein subunit beta: JWV26_13105.
4. Glycine <=> L-Serine. 5,10-Methylenetetrahydrofolate + Glycine + H2O <=> Tetrahydrofolate + L-Serine (R00945, EC 2.1.2.1). Catalysed by glycine hydroxymethyltransferase: JWV26_07695, JWV26_14730, JWV26_17310.
5. L-Serine => Pyruvate. L-Serine <=> Pyruvate + Ammonia (R00220, EC 4.3.1.17, 4.3.1.19). Catalysed by L-serine dehydratase: JWV26_09675; threonine dehydratase: JWV26_05850, ilvA (JWV26_08105), eutB (JWV26_10510).

[Threonine biosynthesis, aspartate => homoserine => threonine (module M00018, complete in this genome)]
1. L-Aspartate => 4-Phospho-L-aspartate. ATP + L-Aspartate <=> ADP + 4-Phospho-L-aspartate (R00480, EC 2.7.2.4). Catalysed by aspartate kinase: JWV26_19180.
2. 4-Phospho-L-aspartate => L-Aspartate 4-semialdehyde. L-Aspartate 4-semialdehyde + Orthophosphate + NADP+ <=> 4-Phospho-L-aspartate + NADPH + H+ (R02291, EC 1.2.1.11). Catalysed by aspartate-semialdehyde dehydrogenase: asd (JWV26_20400).
3. L-Aspartate 4-semialdehyde <=> L-Homoserine. L-Homoserine + NAD+ <=> L-Aspartate 4-semialdehyde + NADH + H+ (R01773, EC 1.1.1.3). Catalysed by homoserine dehydrogenase: JWV26_04055, JWV26_23520. Alternatively: L-Homoserine + NADP+ <=> L-Aspartate 4-semialdehyde + NADPH + H+ (R01775, EC 1.1.1.3). Catalysed by homoserine dehydrogenase: JWV26_04055, JWV26_23520.
4. L-Homoserine => O-Phospho-L-homoserine. ATP + L-Homoserine <=> ADP + O-Phospho-L-homoserine (R01771, EC 2.7.1.39). Catalysed by phosphoserine / homoserine phosphotransferase: thrH (JWV26_22760); homoserine kinase type II: JWV26_10985.
5. O-Phospho-L-homoserine => L-Threonine. O-Phospho-L-homoserine + H2O <=> L-Threonine + Orthophosphate (R01466, EC 4.2.3.1). Catalysed by threonine synthase: JWV26_04050.

[Ectoine degradation, ectoine => aspartate (module M00919, complete in this genome)]
1. Ectoine => N(alpha)-Acetyl-L-2,4-diaminobutyrate. Ectoine + H2O <=> N(alpha)-Acetyl-L-2,4-diaminobutyrate (R09800, EC 3.5.4.44). Catalysed by ectoine hydrolase: doeA (JWV26_10520).
2. N(alpha)-Acetyl-L-2,4-diaminobutyrate => L-2,4-Diaminobutanoate. N(alpha)-Acetyl-L-2,4-diaminobutyrate + H2O <=> L-2,4-Diaminobutanoate + Acetate (R09801, EC 3.5.1.125). Catalysed by N2-acetyl-L-2,4-diaminobutanoate deacetylase: doeB (JWV26_10525).
3. L-2,4-Diaminobutanoate => L-Aspartate 4-semialdehyde. L-Glutamate + L-Aspartate 4-semialdehyde <=> 2-Oxoglutarate + L-2,4-Diaminobutanoate (R06977, EC 2.6.1.76). Catalysed by diaminobutyrate-2-oxoglutarate transaminase: JWV26_01245; L-2,4-diaminobutyrate transaminase: JWV26_10550.
4. L-Aspartate 4-semialdehyde => L-Aspartate. L-Aspartate 4-semialdehyde + NAD+ + H2O <=> L-Aspartate + NADH + H+ (R09805, EC 1.2.1.-). Catalysed by aspartate-semialdehyde dehydrogenase: JWV26_10545.

[Serine biosynthesis, glycerate-3P => serine (module M00020, complete in this genome)]
1. 3-Phospho-D-glycerate <=> 3-Phosphonooxypyruvate. 3-Phospho-D-glycerate + NAD+ <=> 3-Phosphonooxypyruvate + NADH + H+ (R01513, EC 1.1.1.95). Catalysed by D-3-phosphoglycerate dehydrogenase / 2-oxoglutarate reductase: serA (JWV26_08160), JWV26_16490, JWV26_24095.
2. 3-Phosphonooxypyruvate <=> O-Phospho-L-serine. O-Phospho-L-serine + 2-Oxoglutarate <=> 3-Phosphonooxypyruvate + L-Glutamate (R04173, EC 2.6.1.52). Catalysed by phosphoserine aminotransferase: serC (JWV26_20145).
3. O-Phospho-L-serine => L-Serine. O-Phospho-L-serine + H2O <=> L-Serine + Orthophosphate (R00582, EC 3.1.3.3). Catalysed by phosphoserine phosphatase: serB (JWV26_13915); phosphoserine / homoserine phosphotransferase: thrH.

[Betaine biosynthesis, choline => betaine (module M00555, complete in this genome)]
1. Choline => Betaine aldehyde. Choline + Acceptor <=> Betaine aldehyde + Reduced acceptor (R01025, EC 1.1.99.1). Catalysed by choline dehydrogenase: betA (JWV26_13055).
2. Betaine aldehyde => Betaine. Betaine aldehyde + NAD+ + H2O <=> Betaine + NADH + 2 H+ (R02565, EC 1.2.1.8). Catalysed by betaine-aldehyde dehydrogenase: betB (JWV26_13060), JWV26_24240. Alternatively: Betaine aldehyde + NADP+ + H2O <=> Betaine + NADPH + 2 H+ (R02566, EC 1.2.1.8). Catalysed by betaine-aldehyde dehydrogenase: betB, JWV26_24240.

[Glycine cleavage system (module M00621, complete in this genome)]
1. Glycine + Lipoylprotein <=> [Protein]-S8-aminomethyldihydrolipoyllysine + CO2 (R03425, EC 1.4.4.2). Catalysed by glycine cleavage system P protein (glycine dehydrogenase): gcvP (JWV26_17315); glycine cleavage system P protein (glycine dehydrogenase) subunit 2: gcvPB (JWV26_23850).
2. [Protein]-S8-aminomethyldihydrolipoyllysine + Tetrahydrofolate <=> Dihydrolipoylprotein + 5,10-Methylenetetrahydrofolate + Ammonia (R04125, EC 2.1.2.10). Catalysed by glycine cleavage system T protein (aminomethyltransferase): gcvT (JWV26_12390), gcvT (JWV26_17305).
3. Dihydrolipoylprotein => Lipoylprotein. Dihydrolipoylprotein + NAD+ <=> Lipoylprotein + NADH + H+ (R03815, EC 1.8.1.4). Catalysed by dihydrolipoyl dehydrogenase: lpdA (JWV26_16240), lpdA (JWV26_23035).
4. From the substrate of step 2: Glycine + Tetrahydrofolate => Ammonia + 5,10-Methylenetetrahydrofolate. Glycine + Tetrahydrofolate + NAD+ <=> 5,10-Methylenetetrahydrofolate + Ammonia + CO2 + NADH + H+ (R01221, EC 1.4.1.27). Catalysed by glycine cleavage system P protein (glycine dehydrogenase): gcvP; glycine cleavage system P protein (glycine dehydrogenase) subunit 2: gcvPB; dihydrolipoyl dehydrogenase: lpdA; glycine cleavage system T protein (aminomethyltransferase): gcvT; glycine cleavage system H protein: gcvH (JWV26_12395), gcvH (JWV26_17320).

[Further reactions]
  5-Hydroxyectoine <=> (2S,3S)-2-Acetamido-3-hydroxy-4-aminobutyrate. 5-Hydroxyectoine + H2O <=> (2S,3S)-2-Acetamido-3-hydroxy-4-aminobutyrate (R13638, EC 3.5.4.44). Catalysed by ectoine hydrolase: doeA.
  (2S,3S)-2-Acetamido-3-hydroxy-4-aminobutyrate => 4-Amino-L-allothreonine. (2S,3S)-2-Acetamido-3-hydroxy-4-aminobutyrate + H2O <=> 4-Amino-L-allothreonine + Acetate (R13639, EC 3.5.1.125). Catalysed by N2-acetyl-L-2,4-diaminobutanoate deacetylase: doeB.
  L-Threonine <=> Glycine. L-Threonine <=> Glycine + Acetaldehyde (R00751, EC 4.1.2.48). Catalysed by threonine aldolase: JWV26_07705, ltaE (JWV26_19170).
  Glycine <=> L-Allothreonine. L-Allothreonine <=> Glycine + Acetaldehyde (R06171, EC 4.1.2.48). Catalysed by threonine aldolase: JWV26_07705, ltaE.
  L-Threonine => 2-Oxobutanoate. L-Threonine <=> 2-Oxobutanoate + Ammonia (R00996, EC 4.3.1.19). Catalysed by threonine dehydratase: JWV26_05850, ilvA, eutB.
  D-Serine <=> Pyruvate. D-Serine <=> Pyruvate + Ammonia (R00221, EC 4.3.1.18). Catalysed by D-serine dehydratase: dsdA (JWV26_03385).
  L-Serine => Phosphatidylserine. CDP-diacylglycerol + L-Serine <=> CMP + Phosphatidylserine (R01800, EC 2.7.8.8). Catalysed by CDP-diacylglycerol---serine O-phosphatidyltransferase: pssA (JWV26_04850).
  L-Serine => L-Tryptophan. L-Serine + Indoleglycerol phosphate <=> L-Tryptophan + D-Glyceraldehyde 3-phosphate + H2O (R02722, EC 4.2.1.20). Catalysed by tryptophan synthase alpha chain: JWV26_10660; tryptophan synthase beta chain: trpB (JWV26_10665).
  D-Glycerate <=> Hydroxypyruvate. D-Glycerate + NAD+ <=> Hydroxypyruvate + NADH + H+ (R01388, EC 1.1.1.29). Catalysed by glycerate dehydrogenase: JWV26_05345.
  D-Glycerate => 2-Phospho-D-glycerate. D-Glycerate + ATP <=> 2-Phospho-D-glycerate + ADP (R08572, EC 2.7.1.165). Catalysed by glycerate 2-kinase: JWV26_17845; glycerate 2-kinase: JWV26_00780.
  2-Phospho-D-glycerate <=> 3-Phospho-D-glycerate (R01518, EC 5.4.2.12). Catalysed by 2,3-bisphosphoglycerate-independent phosphoglycerate mutase: JWV26_08225.

[Modules complete in this genome]
  Serine biosynthesis, glycerate-3P => serine (M00020)
  Threonine biosynthesis, aspartate => homoserine => threonine (M00018)
  Betaine biosynthesis, choline => betaine (M00555)
  Glycine cleavage system (M00621)
  Betaine degradation, bacteria, betaine => pyruvate (M00975)
  Ectoine degradation, ectoine => aspartate (M00919)
